UDP-alpha-D-glucuronate biosynthesis in Hoylesella timonensis CRIS 5C-B1

Class: Nucleotide-sugar biosynthesis. Proteins placed by automatic annotation (unreviewed entries).

Sub-pathway: UDP-alpha-D-glucuronate from UDP-alpha-D-glucose
Step 1 of 1: UDP-glucose 6-dehydrogenase (EC 1.1.1.22). Genes: HMPREF9019_0400 (D1W1W5)
  UDP-alpha-D-glucose + 2 NAD(+) + H2O = UDP-alpha-D-glucuronate + 2 NADH + 3 H(+) [RHEA:23596]
